# RNA polymerase - Flavonifractor plautii
KEGG pathway fpla03020
Organism: Flavonifractor plautii (Prokaryotes > Bacteria > Clostridia > Flavonifractor)
Derived from the reference map by orthology, which does not show that the pathway is active here.
Class: Genetic Information Processing > Transcription

Genes:
A4U99_12970: DNA-directed RNA polymerase subunit beta [K03043; EC 2.7.7.6]
A4U99_12975: DNA-directed RNA polymerase subunit beta' [K03046; EC 2.7.7.6]
A4U99_01950: DNA-directed RNA polymerase subunit alpha [K03040; EC 2.7.7.6]
A4U99_09170: DNA-directed RNA polymerase subunit omega [K03060; EC 2.7.7.6]
